Histidine metabolism in Pusillibacter faecalis
Subsystem of 2714358.3 (emmamglass/ProbioticsAndWomensHealth), a genome-scale metabolic model of Pusillibacter faecalis. It holds 12 reactions and 14 genes.
The model file names no subsystems; reactions are grouped by the subsystem or pathway that their identifiers have in BiGG, VMH, KEGG or MetaCyc, so a group may be only a fragment of its pathway.
The model names genes by KEGG entries, such as cct:CC1_31970. These are probably homologs, not this organism's own genes.

reaction | equation | compartment | EC | gene rule | PMID
rxn32516_c: Imidazole acetaldehyde:NAD+ oxidoreductase | Imidazole acetaldehyde + H2O + NAD <=> 4-Imidazoleacetate + NADH + 2 H+ | cytosol | 1.2.1.3 | cct:CC1_31970 | -
rxn19213_c: Phosphoribosyladenosine Triphosphate:Pyrophosphate Phosphoribosyltransferase | ATP + PRPP => PPi + H+ + Phosphoribosyl-ATP | cytosol | 2.4.2.17 | obj:EIO64_06450 | -
rxn19898_c: Phosphoribosyl-Atp Pyrophosphatase | Phosphoribosyl-ATP + H2O => Phosphoribosyl-AMP + PPi + 2 H+ | cytosol | 3.6.1.31 | obj:EIO64_06405 or vff:VITFI_CDS0187 | -
rxn30697_c: 1-(5-phospho-D-ribosyl)-AMP 1,6-hydrolase | H2O + Phosphoribosyl-AMP <=> phosphoribosylformiminoaicar-phosphate | cytosol | 3.5.4.19 | obj:EIO64_06405 or vff:VITFI_CDS0187 | -
rxn20608_c: 1-(5-Phosphoribosyl)-5-[(5-Phosphoribosylamino)Methylideneamino]Imidazole-4-Carboxamide Ketol-Isomerase | phosphoribosylformiminoaicar-phosphate <=> phosphoribulosylformimino-AICAR-phosphate | cytosol | 5.3.1.16 | obj:EIO64_06415 | -
rxn19830_c: GLUTAMIDOTRANS-RXN | phosphoribulosylformimino-AICAR-phosphate + L-Glutamine => L-Glutamate + H+ + D-erythro-imidazol-glycerol-phosphate + AICAR | cytosol | 2.4.2.-, 4.1.3.-, 4.3.2.10 | obj:EIO64_06430 or obj:EIO64_06410 | -
rxn01641_c: 5-Formiminotetrahydrofolate:L-glutamate N-formiminotransferase | 5-Formiminotetrahydrofolate + L-Glutamate <=> N-Formimino-L-glutamate + Tetrahydrofolate | cytosol | 2.1.2.5 | bbau:AEM51_01765 | -
rxn38148_c: 5-Amino-2-oxopentanoate:2-oxoglutarate aminotransferase | L-Glutamate + imidazole acetol-phosphate <=> 2-Oxoglutarate + L-histidinol-phosphate | cytosol | 2.6.1.9 | obj:EIO64_06440 | -
rxn30698_c: HISTIDPHOS-RXN | L-histidinol-phosphate + H2O => L-Histidinol + Phosphate | cytosol | 3.1.3.15 | ova:OBV_00730 or csr:Cspa_c31860 or obj:EIO64_06400 | -
rxn19896_c: Histidinol dehydrogenase | NAD + L-Histidinol <=> NADH + H+ + L-Histidinal | cytosol | 1.1.1.23 | fpa:FPR_17560 | -
rxn19892_c: Histidinal dehydrogenase | L-Histidinal + H2O + NAD <=> L-Histidine + NADH + 2 H+ | cytosol | 1.1.1.23 | fpa:FPR_17560 | -
rxn30708_c: D-erythro-1-(Imidazol-4-yl)glycerol 3-phosphate hydro-lyase | D-erythro-imidazol-glycerol-phosphate => imidazole acetol-phosphate + H2O | cytosol | 4.2.1.19 | obj:EIO64_06435 | -